Hexose metabolism in Owenia fusiformis

Class: Carbohydrate metabolism. Proteins placed by automatic annotation (unreviewed entries).

Member: hexokinase (EC 2.7.1.1); glucokinase (EC 2.7.1.2). Genes: OFUS_LOCUS21177 (A0A8J1TXZ0), OFUS_LOCUS21500 (A0A8J1U030)
  D-glucose + ATP = D-glucose 6-phosphate + ADP + H(+) [RHEA:17825]
  a D-hexose + ATP = a D-hexose 6-phosphate + ADP + H(+) [RHEA:22740]
  D-fructose + ATP = D-fructose 6-phosphate + ADP + H(+) [RHEA:16125]
Member: hexokinase (EC 2.7.1.1); glucokinase (EC 2.7.1.2). Genes: OFUS_LOCUS9263 (A0A8J1XFX7)
  D-glucose + ATP = D-glucose 6-phosphate + ADP + H(+) [RHEA:17825]
  a D-hexose + ATP = a D-hexose 6-phosphate + ADP + H(+) [RHEA:22740]
  D-fructose + ATP = D-fructose 6-phosphate + ADP + H(+) [RHEA:16125]
  D-mannose + ATP = D-mannose 6-phosphate + ADP + H(+) [RHEA:11028]
